Coenzyme metabolism > coenzyme A biosynthesis
Vanilla planifolia, MapMan bin assignment (PLAZA 5.0)

Identifier: 7.4
Parent bin: Coenzyme metabolism
Child terms with annotated genes: Coenzyme metabolism > coenzyme A biosynthesis > pantothenate biosynthesis (2); Coenzyme metabolism > coenzyme A biosynthesis > pantothenate kinase (3); Coenzyme metabolism > coenzyme A biosynthesis > phosphopantothenoylcysteine synthetase (1); Coenzyme metabolism > coenzyme A biosynthesis > phosphopantetheine adenylyl transferase (1); Coenzyme metabolism > coenzyme A biosynthesis > dephospho-coenzyme A kinase (1)

Coenzyme metabolism > coenzyme A biosynthesis > pantothenate biosynthesis (2):
HPP92_021568 HPP92_005267

Coenzyme metabolism > coenzyme A biosynthesis > pantothenate kinase (3):
- HPP92_004845
- HPP92_002636
- HPP92_004847

Coenzyme metabolism > coenzyme A biosynthesis > phosphopantothenoylcysteine synthetase (1):
HPP92_006004

Coenzyme metabolism > coenzyme A biosynthesis > phosphopantetheine adenylyl transferase (1):
- HPP92_014750

Coenzyme metabolism > coenzyme A biosynthesis > dephospho-coenzyme A kinase (1):
HPP92_010697
